S-methyl-L-methionine cycle

Organism: Kalanchoe fedtschenkoi
Source: KfedtschenkoiCyc enzyme list, placed on PMN pathways by enzyme name (computationally predicted pathway/genome database)

Steps:
1. S-adenosyl-L-methionine + L-methionine => S-adenosyl-L-homocysteine + S-methyl-L-methionine (EC 2.1.1.12; METHIONINE-S-METHYLTRANSFERASE-RXN)
   enzyme: methionine S-methyltransferase, encoded by Kaladp0011s0058
   follows step 2
2. L-homocysteine + S-methyl-L-methionine => 2 L-methionine + H+ (EC 2.1.1.10; MMUM-RXN)
   enzyme: homocysteine S-methyltransferase, encoded by Kaladp0443s0002, Kaladp0926s0020, Kaladp0046s0136, Kaladp0062s0032

Genes (5): Kaladp0011s0058, Kaladp0443s0002, Kaladp0926s0020, Kaladp0046s0136, Kaladp0062s0032

Identifier: PWY-5441
Synonyms: SMM cycle
Pathway class: L-methionine Salvage
Evidence in the reference record: experimental
References: PMID 12692340, 10747987

Summary (from the reference record of this pathway):
S-methylmethionine (SMM) is synthesized from methionine by methionine S-methyltransferase (MMT), a unique enzyme to plants. SMM has been hypothesized to be an essential methyl donor or transport form of sulfur. These remain to be tested. The SMM cycle has been hypothesized to rectify overshoots in the conversion of free methionine required for protein biosynthesis to adenosylmethionine in the SAM cycle (S-adenosyl-L-methionine cycle II) by providing a way to convert the methionine moiety locked up in adenosylmethionine back to free methionine. Alternatively, the SMM cycle has been hypothesized to regulate the cellular adenosylmethionine level hence the methylation ratio. Characterization of an Arabidopsis MMT knock-out mutant, which has a significant higher level of adenosylmethionine content and unaltered free methionine pool, indicates the SMM cycle contributes to regulation of cellular methylation ratio rather than preventing depletion of free methionine. SMM cycle operates through out the plant, and consumes one-half of the adenosylmethionine produced in the Arabidopsis leaves.
